Coenzyme A biosynthesis in Kosakonia quasisacchari

Class: Cofactor biosynthesis. Proteins placed by automatic annotation (unreviewed entries).

Sub-pathway: CoA from (R)-pantothenate
Step 1 of 5: pantothenate kinase (EC 2.7.1.33). Genes: coaA (E0L21_24500, A0A4R0GJP8)
  (R)-pantothenate + ATP = (R)-4'-phosphopantothenate + ADP + H(+) [RHEA:16373]
Step 3 of 5: phosphopantothenoylcysteine decarboxylase (EC 4.1.1.36); phosphopantothenate--cysteine ligase (CTP) (EC 6.3.2.5). Genes: coaBC (E0L21_19580, A0A4R0GSR3)
  N-[(R)-4-phosphopantothenoyl]-L-cysteine + H(+) = (R)-4'-phosphopantetheine + CO2 [RHEA:16793]
  (R)-4'-phosphopantothenate + L-cysteine + CTP = N-[(R)-4-phosphopantothenoyl]-L-cysteine + CMP + diphosphate + H(+) [RHEA:19397]
Step 4 of 5: pantetheine-phosphate adenylyltransferase (EC 2.7.7.3). Genes: coaD (E0L21_19555, A0A4R0GVU5)
  (R)-4'-phosphopantetheine + ATP + H(+) = 3'-dephospho-CoA + diphosphate [RHEA:19801]
Step 5 of 5: dephospho-CoA kinase (EC 2.7.1.24). Genes: coaE (E0L21_07185, A0A4R0HQG3)
  3'-dephospho-CoA + ATP = ADP + CoA + H(+) [RHEA:18245]
